Valine, leucine, and isoleucine metabolism in Collinsella aerofaciens ERR2230112
Subsystem of AGORA2 Collinsella aerofaciens ERR2230112, a genome-scale metabolic model of Collinsella aerofaciens ERR2230112, version 2.01. It holds 10 reactions and 5 genes.

reaction | equation | compartment | EC | gene rule | PMID
3-methyl-2-oxobutanoate synthase | 3-Carboxy-3-hydroxy-4-methylpentanoate + CoA + H+ <-> 3-methyl-2-oxobutanoate + Acetyl-CoA + H2O | cytosol | 2.3.3.13, 4.1.3.12 | ERR2230112.contigs.RAST.CDS.1242 | -
Valine Transaminase | 2-Oxoglutarate + L-valine <-> 3-methyl-2-oxobutanoate + L-glutamate | cytosol | 2.6.1.42, 2.6.1.6 | ERR2230112.contigs.RAST.CDS.1976 | -
Isoleucine Transaminase | 2-Oxoglutarate + L-isoleucine <-> 3-methyl-2-oxopentanoate + L-glutamate | cytosol | 2.6.1.42 | ERR2230112.contigs.RAST.CDS.1976 | -
2-oxoisovalerate dehydrogenase (acylating; 3-methyl-2-oxopentanoate) | 3-methyl-2-oxopentanoate + CoA + NAD+ -> 2-methylbutanoyl-CoA(4-) + CO2 + NADH | cytosol | 1.2.1.25 | - | -
Leucine Transaminase | 2-Oxoglutarate + L-leucine <-> 4-methyl-2-oxopentanoate + L-glutamate | cytosol | 2.6.1.42, 2.6.1.6, 2.6.1.67 | ERR2230112.contigs.RAST.CDS.1976 | -
2-oxoisovalerate dehydrogenase (acylating; 4-methyl-2-oxopentaoate) | 4-methyl-2-oxopentanoate + CoA + NAD+ <-> CO2 + Isovaleryl-CoA + NADH | cytosol | 1.2.1.25 | - | -
3-isopropylmalate dehydrogenase (EC 1.1.1.85) | 3-Carboxy-2-hydroxy-4-methylpentanoate + NAD+ <-> 3-Carboxy-4-methyl-2-oxopentanoate + H+ + NADH | cytosol | 1.1.1.85 | ERR2230112.contigs.RAST.CDS.1240 or ERR2230112.contigs.RAST.CDS.1241 | -
(S)-2-Aceto-2-hydroxybutanoate pyruvate-lyase (carboxylating) | 2-Oxobutanoate + Hydroxy ethyl Thiamin diphosphate <-> (S)-2-Aceto-2-hydroxybutanoate + Thiamine diphosphate | cytosol | 2.2.1.6 | ERR2230112.contigs.RAST.CDS.779 and unknown gene | -
pyruvatethiamin diphosphate acetaldehydetransferase | H+ + Pyruvate + Thiamine diphosphate -> CO2 + Hydroxy ethyl Thiamin diphosphate | cytosol | 2.2.1.6 | unknown gene and ERR2230112.contigs.RAST.CDS.779 | -
2-Acetolactate pyruvate-lyase (carboxylating) | (S)-2-Acetolactate + Thiamine diphosphate <-> Hydroxy ethyl Thiamin diphosphate + Pyruvate | cytosol | 2.2.1.6 | ERR2230112.contigs.RAST.CDS.779 and unknown gene | -